Pathway: Quorum sensing - Helicobacter winghamensis
KEGG pathway hwi02024
Organism: Helicobacter winghamensis (Prokaryotes > Bacteria > Campylobacterota > Helicobacter)
The steps and any description are KEGG's general ones. This genome's genes are matched to them by orthology.
Class: Cellular Processes > Cellular community - prokaryotes

## Interactions and regulation (reference wiring, genes placed by orthology)
Key: -> activation, -| inhibition, => induced expression, =| repressed expression, --- binding, -+- dissociation, ..> indirect effect, -/- lost interaction, ... state change.
luxS is linked to R-THMF (relation type not given)

## Genes
ribA (A0Z60_04685): GTP cyclohydrolase II [K01497; EC 3.5.4.25]
A0Z60_03880: 3-deoxy-7-phosphoheptulonate synthase class II [K01626; EC 2.5.1.54]
A0Z60_06725: anthranilate synthase component I family protein [K01657; EC 4.1.3.27]
secA (A0Z60_05130): preprotein translocase subunit SecA [K03070; EC 7.4.2.8]
secE (A0Z60_00015): preprotein translocase subunit SecE [K03073]
secG (A0Z60_08370): preprotein translocase subunit SecG [K03075]
secY (A0Z60_07000): preprotein translocase subunit SecY [K03076]
ffh (A0Z60_00670): signal recognition particle protein [K03106; EC 3.6.5.4]
ftsY (A0Z60_08495): fused signal recognition particle receptor [K03110]
yajC (A0Z60_04155): preprotein translocase subunit YajC [K03210]
yidC (A0Z60_02260): YidC/Oxa1 family membrane protein insertase [K03217]
luxS (A0Z60_07315): S-ribosylhomocysteine lyase [K07173; EC 4.4.1.21]
ribD (A0Z60_06105): bifunctional diaminohydroxyphosphoribosylaminopyrimidine deaminase/5-amino-6-(5-phosphoribosylamino)uracil reductase RibD [K11752; EC 3.5.4.26, 1.1.1.193]
A0Z60_04740: TolC family protein [K18139]
